Flagellar assembly - Neisseria animalis
KEGG pathway naq02040
Organism: Neisseria animalis (Prokaryotes > Bacteria > Betaproteobacteria > Neisseria)
Genes are placed on KEGG's reference pathway by orthology. The organism may not use every step.
Class: Cellular Processes > Cell motility

Genes
* D0T90_08585: amino acid ABC transporter substrate-binding protein [K02424]
* rpoD (D0T90_08670): RNA polymerase sigma factor RpoD [K03086]
* rpoN (D0T90_05990): RNA polymerase sigma-54 factor [K03092]
